AGORA2 Lactobacillus sanfranciscensis TMW 1 2137: NAD metabolism
Organism: Lactobacillus sanfranciscensis TMW 1 2137
7 reactions and 5 genes.
Reactions are grouped by the subsystem they have in other AGORA2 strains.

reaction | equation | compartment | EC | gene rule | PMID
NAD Kinase | ATP + Nicotinamide adenine dinucleotide -> ADP + proton + Nicotinamide adenine dinucleotide phosphate | cytoplasm | 2.7.1.23 | BGL37_RS01180 | -
NAD kinase (dTTP) | dTTP + Nicotinamide adenine dinucleotide -> dTDP + proton + Nicotinamide adenine dinucleotide phosphate | cytoplasm | 2.7.1.23 | BGL37_RS01180 | -
nicotinamidase | Water + Nicotinamide -> Nicotinate + Ammonium | cytoplasm | 3.5.1.19 | BGL37_RS04295 | -
NAPRTase | proton + Nicotinate + 5-Phospho-alpha-D-ribose 1-diphosphate -> Nicotinate D-ribonucleotide + Diphosphate | cytoplasm | 2.4.2.11 | BGL37_RS02040 | -
Nicotinate-Nucleotide Adenylyltransferase | ATP + proton + Nicotinate D-ribonucleotide -> Deamino-NAD+ + Diphosphate | cytoplasm | 2.7.7.1, 2.7.7.18 | BGL37_RS03235 | -
NAD synthase (nh3) | ATP + Deamino-NAD+ + Ammonium -> AMP + proton + Nicotinamide adenine dinucleotide + Diphosphate | cytoplasm | 6.3.1.5, 6.3.5.1 | BGL37_RS02035 | -
Nicotinate-nucleotide dimethylbenzimidazole phosphoribosyltransferase | 5,6-Dimethylbenzimidazole + Nicotinate D-ribonucleotide -> N1-(5-Phospho-alpha-D-ribosyl)-5,6-dimethylbenzimidazole + proton + Nicotinate | cytoplasm | 2.4.2.21 | - | -

Genes: BGL37_RS01180, BGL37_RS02035, BGL37_RS02040, BGL37_RS04295, BGL37_RS03235